RNA polymerase in Allochromatium vinosum DSM 180

Genome GCF_000025485.1 (Gammaproteobacteria); 8 of 16 orthologous groups present.

- RpoA, DNA-directed RNA polymerase, alpha subunit/40 kD subunit (COG0202): ALVIN_RS11655 (WP_012971527.1, 337 aa)
- RpoB, DNA-directed RNA polymerase, beta subunit/140 kD subunit (COG0085): ALVIN_RS11810 (WP_012971558.1, 1393 aa)
- RpoC, DNA-directed RNA polymerase, beta' subunit/160 kD subunit (COG0086): ALVIN_RS11805 (WP_012971557.1, 1506 aa)
- RpoD, DNA-directed RNA polymerase, sigma subunit (sigma70/sigma32) (COG0568): ALVIN_RS03870 (WP_012970003.1, 338 aa), ALVIN_RS09150 (WP_012971041.1, 623 aa), ALVIN_RS12820 (WP_012971751.1, 279 aa)
- RpoE, DNA-directed RNA polymerase specialized sigma subunit, sigma24 family (COG1595): ALVIN_RS08550 (WP_012970932.1, 192 aa)
- RpoN, DNA-directed RNA polymerase specialized sigma subunit, sigma54 homolog (COG1508): ALVIN_RS14195 (WP_012972018.1, 496 aa)
- RpoZ, DNA-directed RNA polymerase, subunit K/omega (COG1758): ALVIN_RS14875 (WP_012972148.1, 104 aa)
- FliA, DNA-directed RNA polymerase specialized sigma subunit (COG1191): ALVIN_RS14575 (WP_012972091.1, 248 aa)
Not found in this genome: RpoE (COG3343), RpoEps (COG5503), RpoF (COG1460), RPB5 (COG2012), RPB7 (COG1095), RPB9 (COG1594), RPB11 (COG1761), RPC10 (COG1996)
